Pathway: Autoimmune thyroid disease - Echinops telfairi (small Madagascar hedgehog)
KEGG pathway etf05320
Organism: Echinops telfairi (small Madagascar hedgehog) (Eukaryotes > Animals > Mammals > other Eutheria)
The steps and any description are KEGG's general ones. This genome's genes are matched to them by orthology.
Class: Human Diseases > Immune disease

[Interactions and regulation (reference wiring, genes placed by orthology)]
CD86 activates CD28.
CD40LG activates CD40.

[Genes]
TPO (101650056): thyroid peroxidase [K00431; EC 1.11.1.8]
101641265: granzyme H [K01353; EC 3.4.21.79]
101641583: granzyme B(G,H)-like [K01353; EC 3.4.21.79]
CD40 (123522305): tumor necrosis factor receptor superfamily member 5 [K03160]
CD40LG (101653603): CD40 ligand [K03161]
TSHR (101664609): thyrotropin receptor [K04249]
TSHB (101656953): thyrotropin subunit beta [K05251]
CD86 (101640207): T-lymphocyte activation antigen CD86 isoform X1 [K05413]
101650862: interferon alpha [K05414]
IL5 (101660295): interleukin-5 [K05428]
IL2 (101658181): interleukin-2 [K05429]
IL4 (101653709): interleukin-4 [K05430]
IL10 (101650414): interleukin-10 [K05443]
CD28 (101643382): LOW QUALITY PROTEIN: T-cell-specific surface glycoprotein CD28 [K06470]
CTLA4 (101642340): cytotoxic T-lymphocyte protein 4 isoform X1 [K06538]
101648901: HLA class I histocompatibility antigen, alpha chain G-like [K06751]
101651706: HLA class I histocompatibility antigen, B alpha chain-like isoform X2 [K06751]
101651748: patr class I histocompatibility antigen, A-2 alpha chain-like isoform X2 [K06751]
101656976: HLA class I histocompatibility antigen, alpha chain G-like isoform X1 [K06751]
101659346: class I histocompatibility antigen, Gogo-C*0203 alpha chain isoform X1 [K06751]
105979518: LOW QUALITY PROTEIN: patr class I histocompatibility antigen, B-2 alpha chain-like [K06751]
101638712: mamu class II histocompatibility antigen, DR alpha chain-like [K06752]
101639035: mamu class II histocompatibility antigen, DR alpha chain-like [K06752]
101651698: HLA class II histocompatibility antigen, DM beta chain [K06752]
101652007: HLA class II histocompatibility antigen, DM alpha chain isoform X1 [K06752]
101652643: HLA class II histocompatibility antigen, DO alpha chain [K06752]
101655267: mamu class II histocompatibility antigen, DR alpha chain-like [K06752]
101655577: HLA class II histocompatibility antigen, DR beta 5 chain-like [K06752]
123522014: HLA class II histocompatibility antigen, DO beta chain-like [K06752]
PRF1 (101662857): perforin-1 [K07818]
CGA (101640405): glycoprotein hormones alpha chain [K08522]
TG (101650596): thyroglobulin [K10809]
